Gut microbiome atlas model msp_0239: Starch and sucrose metabolism
Organism: Sutterellaceae bacterium 4NBBH2 (metagenomic species pangenome msp_0239)
11 reactions.
The model file names no subsystems; reactions are grouped by the subsystem or pathway that their identifiers have in BiGG, VMH, KEGG or MetaCyc, so a group may be only a fragment of its pathway.

reaction | equation | compartment | EC | gene rule | PMID
alpha-D-Glucoside glucohydrolase | H2O + Maltose => 2 D-Glucose | cytosol | 3.2.1.20 | - | -
Amylomaltase (maltotriose) | Maltose + Amylotriose <=> D-Glucose + Maltotetraose | cytosol | 2.4.1.25 | - | -
Amylomaltase (maltotetraose) | Maltose + Maltotetraose <=> D-Glucose + Maltopentaose | cytosol | 2.4.1.25 | - | -
Amylomaltase (maltopentaose) | Maltose + Maltopentaose <=> D-Glucose + Maltohexaose | cytosol | 2.4.1.25 | - | -
UDPglucuronate 4-epimerase | UDPglucuronate <=> UDPgalacturonate | cytosol | 5.1.3.6 | - | -
beta-D-Glucose 1-phosphate 1,6-phosphomutase | beta-D-Glucose 1-phosphate <=> beta-D-Glucose 6-phosphate | cytosol | 5.4.2.6 | - | -
Sucrose 6-phosphate fructohydrolase | H2O + 6-Phosphosucrose => D-glucose-6-phosphate + D-Fructose | cytosol | 3.2.1.26 | - | -
Dextrin 6-alpha-D-glucanohydrolase | H2O + Starch => D-Glucose + Amylose | cytosol | 3.2.1.33 | - | -
1,4-alpha-D-Glucan:orthophosphate alpha-D-glucosyltransferase | Phosphate + H+ + Starch <=> Glucose-1-phosphate + Amylose | cytosol | 2.4.1.1 | - | -
ATP:alpha-D-glucose-1-phosphate adenyltransferase | ATP + Glucose-1-phosphate <=> PPi + ADPglucose | cytosol | 2.7.7.27 | - | -
CTP:D-glucose-1-phosphate cytidylyltransferase | CTP + Glucose-1-phosphate <=> PPi + CDP-glucose | cytosol | 2.7.7.33 | - | -